Organism: Hymenobacter gelipurpurascens. Proteins placed by automatic annotation (unreviewed entries).

Sub-pathway: 2-dehydro-3-deoxy-D-gluconate from pectin
Step 1 of 5: pectinesterase (EC 3.1.1.11). Genes: SAMN06265337_1576 (A0A212TKG4), SAMN06265337_1977 (A0A212TNG1)
  [(1->4)-alpha-D-galacturonosyl methyl ester](n) + n H2O = [(1->4)-alpha-D-galacturonosyl](n) + n methanol + n H(+) [RHEA:22380]
Step 4 of 5: 5-dehydro-4-deoxy-D-glucuronate isomerase (EC 5.3.1.17). Genes: kduI (SAMN06265337_1577, A0A212TJW8)
  5-dehydro-4-deoxy-D-glucuronate = 3-deoxy-D-glycero-2,5-hexodiulosonate [RHEA:23896]

Pathway: pectin degradation (glycan metabolism) in Hymenobacter gelipurpurascens.
